MapMan bin: Cell cycle organisation > cell cycle control > regulation > MuvB/DREAM regulatory complexes > E2F-DP dimer > component E2F
Species: Prasinoderma coloniale
Database: MapMan bin assignment (PLAZA 5.0)
Identifier: 13.1.2.1.4.1
Parent bin: Cell cycle organisation > cell cycle control > regulation > MuvB/DREAM regulatory complexes > E2F-DP dimer

Genes assigned to this bin (1):
- PRCOL_00001191
